# Protein biosynthesis > organelle machinery > mitochondrial ribosome > large ribosomal subunit proteome > component mtRPL24

Organism: Panicum hallii
Source: MapMan bin assignment (PLAZA 5.0)

Genes assigned to this bin (2):
- Pahal.3G020700
- Pahal.8G023000

Identifier: 17.7.1.1.23
Parent bin: Protein biosynthesis > organelle machinery > mitochondrial ribosome > large ribosomal subunit proteome
